Protein translocation > chloroplast > inner envelope TIC translocation system
Pisum sativum, MapMan bin assignment (PLAZA 5.0)

Identifier: 23.1.3
Parent bin: Protein translocation > chloroplast
Child terms with annotated genes: Protein translocation > chloroplast > inner envelope TIC translocation system > TIC-20 complex (4); Protein translocation > chloroplast > inner envelope TIC translocation system > translocation channel (Tic110) (2); Protein translocation > chloroplast > inner envelope TIC translocation system > co-chaperone (Tic40) (1); Protein translocation > chloroplast > inner envelope TIC translocation system > AAA-ATPase motor complex (12); Protein translocation > chloroplast > inner envelope TIC translocation system > redox regulon complex (4); Protein translocation > chloroplast > inner envelope TIC translocation system > regulatory factor (Tic22) (2); Protein translocation > chloroplast > inner envelope TIC translocation system > TOC-TIC interconnecting protein (Tic236) (2)

Protein translocation > chloroplast > inner envelope TIC translocation system > TIC-20 complex (4):
- Psat5g269960
- Psat7g252800
- Psat5g254800
- Psat7g247200

Protein translocation > chloroplast > inner envelope TIC translocation system > translocation channel (Tic110) (2):
- Psat2g052760
- Psat5g150840

Protein translocation > chloroplast > inner envelope TIC translocation system > co-chaperone (Tic40) (1):
- Psat5g144880

Protein translocation > chloroplast > inner envelope TIC translocation system > AAA-ATPase motor complex (12):
Psat0s1661g0120, Psat0s2065g0040, Psat0s2261g0160, Psat0s680g0040, Psat1g063760, Psat2g138200, Psat4g137600, Psat5g060040, Psat5g060120, Psat5g167960, Psat5g197680, Psat5g297120

Protein translocation > chloroplast > inner envelope TIC translocation system > redox regulon complex (4):
- Psat0s2801g0040
- Psat5g033120
- Psat6g193560
- Psat7g185400

Protein translocation > chloroplast > inner envelope TIC translocation system > regulatory factor (Tic22) (2):
- Psat5g042920
- Psat7g076520

Protein translocation > chloroplast > inner envelope TIC translocation system > TOC-TIC interconnecting protein (Tic236) (2):
Psat5g027760 Psat6g031040
